# Ascorbate and aldarate metabolism - Desulfatibacillum aliphaticivorans
KEGG pathway dal00053
Organism: Desulfatibacillum aliphaticivorans (Prokaryotes > Bacteria > Thermodesulfobacteriota > Desulfatibacillum)
Projected from a reference pathway through KEGG orthologs, so not all of it need apply to this organism.
Class: Metabolism > Carbohydrate metabolism

UDP-GlcA/GalA biosynthesis, UDP-Glc => UDP-GlcA => UDP-GalA (module M00999, complete in this genome):
(1) UDP-glucose => UDP-glucuronate. UDP-glucose + H2O + 2 NAD+ <=> UDP-glucuronate + 2 NADH + 2 H+ (R00286, EC 1.1.1.22). Catalysed by UDPglucose 6-dehydrogenase: Dalk_1701.
(2) UDP-glucuronate <=> UDP-D-galacturonate (R01385, EC 5.1.3.6). Catalysed by UDP-glucuronate 4-epimerase: Dalk_1699.

Further reactions:
* D-Glucuronolactone <=> D-Glucarate. D-Glucuronolactone + NAD+ + 2 H2O <=> D-Glucarate + NADH + H+ (R02957, EC 1.2.1.3). Catalysed by aldehyde dehydrogenase (NAD+): Dalk_3586.
* 2,5-Dioxopentanoate <=> 2-Oxoglutarate. 2,5-Dioxopentanoate + NADP+ + H2O <=> 2-Oxoglutarate + NADPH + H+ (R00264, EC 1.2.1.3). Catalysed by aldehyde dehydrogenase (NAD+): Dalk_3586.

Modules complete in this genome:
* UDP-GlcA/GalA biosynthesis, UDP-Glc => UDP-GlcA => UDP-GalA (M00999)
